EMBL GEMs Thermomonas fusca DSM 15424: genome-scale metabolic model of Thermomonas fusca DSM 15424
Built automatically with CarveMe from the RefSeq genome (Machado et al. 2018, PMID 30192979).

The model has 1418 reactions, 1018 metabolites and 609 genes. Metabolites by compartment: cytosol 726, periplasm 171, extracellular space 121.
The model file names no subsystems; reactions are grouped by the subsystem or pathway that their identifiers have in BiGG, VMH, KEGG or MetaCyc, so a group may be only a fragment of its pathway.

Subsystems (reactions, genes):
- Cofactor and Prosthetic Group Biosynthesis: 122, 105
- Exchange and demand reactions: 122, 0
- Glycerophospholipid metabolism: 117, 17
- Cell Envelope Biosynthesis: 116, 36
- Transport, Inner Membrane: 92, 25
- Nucleotide Salvage Pathway: 91, 56
- Transport, Outer Membrane Porin: 60, 3
- Membrane Lipid Metabolism: 59, 27
- Alternate Carbon Metabolism: 43, 41
- Transport: 38, 24
- Transport, extracellular: 35, 8
- Inorganic Ion Transport and Metabolism: 29, 20
- Murein Recycling: 28, 21
- Arginine and proline metabolism: 27, 19
- PHAs Metabolism: 24, 2
- Transport, Outer Membrane: 21, 9
- Lipopolysaccharide Biosynthesis / Recycling: 21, 16
- Purine and Pyrimidine Biosynthesis: 20, 22
- Valine, leucine, and isoleucine metabolism: 19, 12
- Tyrosine, Tryptophan, and Phenylalanine Metabolism: 19, 16
- Glycolysis / Gluconeogenesis: 18, 22
- Reactions with no subsystem: 17, 9
- Lysine metabolism: 16, 8
- Methionine Metabolism: 14, 11
- Histidine metabolism: 14, 14
- Oxidative Phosphorylation: 14, 24
- Threonine and Lysine Metabolism: 13, 15
- Cysteine Metabolism: 12, 16
- Murein Biosynthesis: 12, 8
- Pentose phosphate pathway: 11, 9
- Citric Acid Cycle: 10, 13
- Folate Metabolism: 10, 7
- Pyruvate metabolism: 8, 9
- Amino acids and related molecules: 8, 4
- Glycine and Serine Metabolism: 8, 9
- 4 hydroxyphenylacetate catabolism: 7, 2
- Alanine and Aspartate Metabolism: 7, 10
- Anaplerotic Reactions: 7, 7
- Lipids: 6, 3
- NAD Metabolism: 6, 5
- Tyrosine metabolism: 5, 4
- Vitamins and Cofactor Biosynthesis: 5, 3
- Fatty Acid Metabolism: 5, 0
- Valine, leucine and isoleucine degradation: 4, 2
- Glutamate metabolism: 4, 5
- Methylglyoxal Metabolism: 4, 2
- Butanoate metabolism: 3, 1
- Nucleotide Metabolism: 3, 3
- Nitrogen metabolism: 3, 3
- Aromatic Compound degradation: 3, 1
- Glycine, serine, alanine, and threonine metabolism: 3, 3
- Fatty Acid Degradation: 2, 2
- Nucleotides: 2, 3
- Purine synthesis: 2, 1
- TCA cycle: 2, 2
- Amino Acid Metabolism: 2, 2
- Pyrimidine metabolism: 2, 2
- Riboflavin metabolism: 2, 2
- Carbohydrates and related molecules: 2, 1
- Galactose metabolism: 2, 0
- Biomass and maintenance functions: 2, 3
- Gluconeogenesis: 2, 1
- Respiration: 2, 2
- Carbohydrate Metabolism: 1, 0
- Coenzymes and prosthetic groups: 1, 1
- Purine metabolism: 1, 0
- IMP Biosynthesis: 1, 2
- Stickland Reaction: 1, 0
- Redox Metabolism: 1, 1
- Alternate Carbon and Nitrogen source, Amines and Polyamines Metabolism: 1, 0
- Other Amino Acid Metabolism: 1, 1
- Glycine, serine and threonine metabolism: 1, 1
- Putative Transporters: 1, 0
- Calvin cycle/Pentose phosphate pathway: 1, 1
- Glutathione metabolism: 1, 1
- Terpenoid backbone biosynthesis: 1, 1
- Citrate cycle (TCA cycle): 1, 1
- Starch and sucrose metabolism: 1, 1
- Fructose and mannose metabolism: 1, 1
- Polyprenyl Metabolism: 1, 1
- Inositol phosphate metabolism: 1, 0
- Other: 1, 0
- Central Metabolism: 1, 2
- Aromatic Acid Breakdown: 1, 0
- CoA Biosynthesis: 1, 0
- Vitamin B6 metabolism: 1, 2
- Pyridoxine Metabolism: 1, 1
- Oxidoreduction of electron transfer metabolites: 1, 1
- SUC transport: 1, 0
- Phosphate and sulfur: 1, 2
- Lipopolysaccharide biosynthesis: 1, 0
- Cofactor and Prosthetic Group Metabolism: 1, 5
- Thiamine metabolism: 1, 0
- Sulfur metabolism: 1, 0

Biomass reaction Biomass reaction: 0.000215957 10-Formyltetrahydrofolate + 0.497466 L-Alanine + 0.000215957 S-Adenosyl-L-methionine + 0.286451 L-Arginine + 0.233442 L-Asparagine + 0.233442 L-Aspartate + 52.4155 ATP + 0.00504062 Calcium + 0.00504062 Chloride + 0.000557809 Coenzyme A + 9.68419e-05 Co2+ + 0.129292 CTP + 0.000686609 Cu2+ + 0.0886878 L-Cysteine + 0.0253397 DATP + 0.0261638 DCTP + 0.0261638 DGTP + 0.0253397 DTTP + 0.000215957 Flavin adenine dinucleotide oxidized + 0.00650293 Fe2+ + 0.00756142 Fe3+ + 0.254849 L-Glutamine + 0.254849 L-Glutamate + 0.59329 Glycine + 0.208303 GTP + 47.0666 H2O + 0.0917461 L-Histidine + 0.281354 L-Isoleucine + 0.189029 Potassium + 0.436303 L-Leucine + 0.332324 L-Lysine + 0.148832 L-Methionine + 0.00840103 Magnesium + 0.000215957 5,10-Methylenetetrahydrofolate + 0.000669178 Mn2+ + 9.68419e-05 Menaquinol 8 + 0.00177318 Nicotinamide adenine dinucleotide + 0.000432883 Nicotinamide adenine dinucleotide phosphate + 0.179414 L-Phenylalanine + 0.214074 L-Proline + 0.000215957 Pyridoxal 5'-phosphate + 0.000215957 Riboflavin + 0.208977 L-Serine + 0.004201 Sulfate + 0.000215957 5,6,7,8-Tetrahydrofolate + 0.000215957 Thiamine diphosphate + 0.245675 L-Threonine + 0.0550478 L-Tryptophan + 0.133541 L-Tyrosine + 0.0968419 Undecaprenyl-diphospho-N-acetylmuramoyl-(N-acetylglucosamine)-L-ala-D-glu-meso-2,6-diaminopimeloyl-D-ala-D-ala + 0.139553 UTP + 0.409798 L-Valine + 0.000330231 Zinc => 52.2462 ADP + 52.2462 H+ + 52.242 Phosphate + 0.749462 Diphosphate